L-alanine degradation via dehydrogenase pathway in Planococcus citreus

Class: Amino-acid degradation. Proteins placed by automatic annotation (unreviewed entries).

Sub-pathway: NH(3) and pyruvate from L-alanine
Step 1 of 1: alanine dehydrogenase (EC 1.4.1.1). Genes: DFR62_3100 (A0A497YFA1)
  L-alanine + NAD(+) + H2O = pyruvate + NH4(+) + NADH + H(+) [RHEA:18405]
